Pathway: Proteasome - Bradysia coprophila
KEGG pathway bcoo03050
Organism: Bradysia coprophila (Eukaryotes > Animals > Insects > Diptera)
Projected from a reference pathway through KEGG orthologs, so not all of it need apply to this organism.
Class: Genetic Information Processing > Folding, sorting and degradation

The proteasome is a protein-destroying apparatus involved in many essential cellular functions, such as regulation of cell cycle, cell differentiation, signal transduction pathways, antigen processing for appropriate immune responses, stress signaling, inflammatory responses, and apoptosis. It is capable of degrading a variety of cellular proteins in a rapid and timely fashion and most substrate proteins are modified by ubiquitin before their degradation by the proteasome. The proteasome is a large protein complex consisting of a proteolytic core called the 20S particle and ancillary factors that regulate its activity in various ways. The most common form is the 26S proteasome containing one 20S core particle and two 19S regulatory particles that enable the proteasome to degrade ubiquitinated proteins by an ATP-dependent mechanism. Another form is the immunoproteasome containing two 11S regulatory particles, PA28 alpha and PA28 beta, which are induced by interferon gamma under the conditions of intensified immune response. Other regulatory particles include PA28 gamma and PA200. Although PA28 gamma also belongs to a family of activators of the 20S proteasome, it is localized within the nucleus and forms a homoheptamer. PA28 gamma has been implicated in the regulation of cell cycle progression and apoptosis. PA200 has been identified as a large nuclear protein that stimulates proteasomal hydrolysis of peptides.

Genes:
Prosalpha6 (119085988): proteasome subunit alpha type-1 [K02725; EC 3.4.25.1]
Prosalpha2 (119084350): proteasome subunit alpha type-2 [K02726; EC 3.4.25.1]
Prosalpha7 (119074478): proteasome subunit alpha type-3 [K02727; EC 3.4.25.1]
Prosalpha3 (119074494): proteasome subunit alpha type-4 [K02728; EC 3.4.25.1]
Prosalpha5 (119073929): proteasome subunit alpha type-5 [K02729; EC 3.4.25.1]
119069881: LOW QUALITY PROTEIN: proteasome subunit alpha type-6-like [K02730; EC 3.4.25.1]
119080082: proteasome subunit alpha type-6-like [K02730; EC 3.4.25.1]
Prosalpha4 (119081258): proteasome subunit alpha type-7-1 [K02731; EC 3.4.25.1]
Prosbeta6 (119073631): proteasome subunit beta type-1 [K02732; EC 3.4.25.1]
119081917: proteasome subunit beta type-2 [K02734; EC 3.4.25.1]
Prosbeta3 (119068782): proteasome subunit beta type-3 [K02735; EC 3.4.25.1]
Prosbeta7 (119077632): proteasome subunit beta type-4 [K02736; EC 3.4.25.1]
Prosbeta5 (119071288): proteasome subunit beta type-5 [K02737; EC 3.4.25.1]
Prosbeta1 (119080165): proteasome subunit beta type-6 [K02738; EC 3.4.25.1]
Prosbeta2 (119082038): proteasome subunit beta type-7 [K02739; EC 3.4.25.1]
Rpn1 (119068915): 26S proteasome regulatory subunit N1 [K03028]
Rpn10 (119077007): 26S proteasome regulatory subunit N10 [K03029]
Rpn11 (119078763): 26S proteasome non-ATPase regulatory subunit 14 [K03030]
Rpn12 (119075908): 26S proteasome regulatory subunit N12 [K03031]
Rpn2 (119076502): 26S proteasome regulatory subunit N2 [K03032]
Rpn3 (119072249): 26S proteasome regulatory subunit N3 [K03033]
Rpn5 (119075242): 26S proteasome regulatory subunit N5 [K03035]
Rpn6 (119079863): 26S proteasome regulatory subunit N6 [K03036]
Rpn7 (119066345): 26S proteasome regulatory subunit N7 [K03037]
Rpn8 (119074203): 26S proteasome regulatory subunit N8 [K03038]
Rpt1 (119066521): 26S proteasome regulatory subunit T1 [K03061]
Rpt2 (119067444): 26S proteasome regulatory subunit T2 [K03062]
Rpt3 (119084327): 26S proteasome regulatory subunit T3 [K03063]
Rpt4 (119074637): 26S proteasome regulatory subunit T4 [K03064]
Rpt5 (119070376): 26S proteasome regulatory subunit T5 [K03065]
Rpt6 (119067821): 26S proteasome regulatory subunit T6 [K03066]
Rpn13 (119066123): 26S proteasome regulatory subunit N13 [K06691]
119081218: 26S proteasome regulatory subunit N4 [K06693]
REG (119067804): proteasome activator subunit 3 (PA28 gamma) [K06698]
119072624: proteasome activator subunit 4 [K06699]
Pomp (119078606): proteasome maturation protein [K11599]
